Pathway: Thiamine metabolism - Caproicibacterium lactatifermentans
KEGG pathway clf00730
Organism: Caproicibacterium lactatifermentans (Prokaryotes > Bacteria > Clostridia > Caproicibacterium)
Derived from the reference map by orthology, which does not show that the pathway is active here.
Only part of this genome's gene assignments is listed here.
Class: Metabolism > Metabolism of cofactors and vitamins

Thiamine salvage pathway, HMP/HET => TMP (module M00899, complete in this genome):
Step 1: 5-(2-Hydroxyethyl)-4-methylthiazole => 4-Methyl-5-(2-phosphooxyethyl)thiazole. ATP + 5-(2-Hydroxyethyl)-4-methylthiazole <=> ADP + 4-Methyl-5-(2-phosphooxyethyl)thiazole (R04448, EC 2.7.1.50). Catalysed by hydroxyethylthiazole kinase: thiM (GJQ69_02005).
Step 2: New starting compound: 4-Amino-5-hydroxymethyl-2-methylpyrimidine => 4-Amino-2-methyl-5-(phosphooxymethyl)pyrimidine. ATP + 4-Amino-5-hydroxymethyl-2-methylpyrimidine <=> ADP + 4-Amino-2-methyl-5-(phosphooxymethyl)pyrimidine (R03471, EC 2.7.1.49). Catalysed by hydroxymethylpyrimidine/phosphomethylpyrimidine kinase: thiD (GJQ69_08835).
Step 3: 4-Amino-2-methyl-5-(phosphooxymethyl)pyrimidine => 4-Amino-5-hydroxymethyl-2-methylpyrimidine diphosphate. ATP + 4-Amino-2-methyl-5-(phosphooxymethyl)pyrimidine <=> ADP + 4-Amino-5-hydroxymethyl-2-methylpyrimidine diphosphate (R04509, EC 2.7.4.7). Catalysed by hydroxymethylpyrimidine/phosphomethylpyrimidine kinase: thiD.
Step 4: 4-Amino-5-hydroxymethyl-2-methylpyrimidine diphosphate + 4-Methyl-5-(2-phosphooxyethyl)thiazole => Thiamin monophosphate. 4-Amino-5-hydroxymethyl-2-methylpyrimidine diphosphate + 4-Methyl-5-(2-phosphooxyethyl)thiazole <=> Diphosphate + Thiamin monophosphate (R03223, EC 2.5.1.3). Catalysed by thiamine-phosphate pyrophosphorylase: thiE (GJQ69_02010).

Thiamine biosynthesis, archaea, AIR (+ NAD+) => TMP/TPP (module M00896, partly present):
Step 1: Glycine + NAD+ => ADP-5-ethyl-4-methylthiazole-2-carboxylate. Reaction R12026.
Step 2: ADP-5-ethyl-4-methylthiazole-2-carboxylate => 2-(2-Carboxy-4-methylthiazol-5-yl)ethyl phosphate. Reaction R10711.
Step 3: New starting compound: Aminoimidazole ribotide => 4-Amino-2-methyl-5-(phosphooxymethyl)pyrimidine. Aminoimidazole ribotide + S-Adenosyl-L-methionine <=> 4-Amino-2-methyl-5-(phosphooxymethyl)pyrimidine + 5'-Deoxyadenosine + L-Methionine + Formate + CO (R03472, EC 4.1.99.17). Catalysed by phosphomethylpyrimidine synthase: thiC (GJQ69_02025).
Step 4: 4-Amino-2-methyl-5-(phosphooxymethyl)pyrimidine => 4-Amino-5-hydroxymethyl-2-methylpyrimidine diphosphate. Reaction R04509 (thiD), as in step 3 of module M00899.
Step 5: 4-Amino-5-hydroxymethyl-2-methylpyrimidine diphosphate + 2-(2-Carboxy-4-methylthiazol-5-yl)ethyl phosphate => Thiamin monophosphate. 4-Amino-5-hydroxymethyl-2-methylpyrimidine diphosphate + 2-(2-Carboxy-4-methylthiazol-5-yl)ethyl phosphate <=> Thiamin monophosphate + Diphosphate + CO2 (R10712, EC 2.5.1.3). Catalysed by thiamine-phosphate pyrophosphorylase: thiE.
Step 6: Thiamin monophosphate => Thiamin diphosphate. Reaction R00617.

Further reactions:
Adenylyl-[sulfur-carrier protein] => Thiocarboxy-[sulfur-carrier protein]. [Enzyme]-S-sulfanylcysteine + Adenylyl-[sulfur-carrier protein] + Reduced acceptor <=> AMP + Thiocarboxy-[sulfur-carrier protein] + [Enzyme]-cysteine + Acceptor (R07461, EC 2.8.1.4). Catalysed by tRNA uracil 4-sulfurtransferase: thiI (GJQ69_01340).
Thiamin monophosphate => Thiamine. Thiamin monophosphate + H2O <=> Thiamine + Orthophosphate (R02135, EC 3.1.3.100). Catalysed by ribosome biogenesis GTPase / thiamine phosphate phosphatase: rsgA (GJQ69_05570).
Thiamin diphosphate => Thiamin monophosphate. Thiamin diphosphate + H2O <=> Thiamin monophosphate + Orthophosphate (R00615, EC 3.6.1.-). Catalysed by ribosome biogenesis GTPase / thiamine phosphate phosphatase: rsgA.
D-Glyceraldehyde 3-phosphate + Pyruvate => 1-Deoxy-D-xylulose 5-phosphate. Pyruvate + D-Glyceraldehyde 3-phosphate <=> 1-Deoxy-D-xylulose 5-phosphate + CO2 (R05636, EC 2.2.1.7). Catalysed by 1-deoxy-D-xylulose-5-phosphate synthase: dxs (GJQ69_04395).

Modules complete in this genome:
Thiamine salvage pathway, HMP/HET => TMP (M00899)
